Protein lipoylation via endogenous pathway in Tistrella mobilis KA081020-065

Class: Protein modification. Proteins placed by automatic annotation (unreviewed entries).

Sub-pathway: protein N(6)-(lipoyl)lysine from octanoyl-[acyl-carrier-protein]
Step 1 of 2: lipoyl(octanoyl) transferase (EC 2.3.1.181). Genes: lipB (TMO_2593, I3TNU3)
  octanoyl-[ACP] + L-lysyl-[protein] = N(6)-octanoyl-L-lysyl-[protein] + holo-[ACP] + H(+) [RHEA:17665]
Step 2 of 2: lipoyl synthase (EC 2.8.1.8). Genes: lipA (TMO_1713, I3TLB4)
  [[Fe-S] cluster scaffold protein carrying a second [4Fe-4S](2+) cluster] + N(6)-octanoyl-L-lysyl-[protein] + 2 oxidized [2Fe-2S]-[ferredoxin] + 2 S-adenosyl-L-methionine + 4 H(+) = [[Fe-S] cluster scaffold protein] + N(6)-[(R)-dihydrolipoyl]-L-lysyl-[protein] + 4 Fe(3+) + 2 hydrogen sulfide + 2 5'-deoxyadenosine + 2 L-methionine + 2 reduced [2Fe-2S]-[ferredoxin] [RHEA:16585]
